AGORA2 Paeniclostridium sordellii UMC4401: Glutamate metabolism
Organism: Paeniclostridium sordellii UMC4401
8 reactions and 11 genes.
Reactions are grouped by the subsystem they have in other AGORA2 strains.

1. glutamate racemase, EC 5.1.1.3
   D-Glutamate <-> L-glutamate  (cytoplasm)
   Genes: Paeniclostridium_sordellii_UMC4401__.RAST.CDS.3290

2. L-Alanine Transaminase, EC 2.6.1.2
   2-Oxoglutarate + L-alanine <-> L-glutamate + Pyruvate  (cytoplasm)

3. Glutamine Synthetase, EC 6.3.1.2
   ATP + L-glutamate + Ammonium -> ADP + L-glutamine + H+ + phosphate  (cytoplasm)
   Genes: Paeniclostridium_sordellii_UMC4401__.RAST.CDS.2157

4. glutaminase, EC 1.4.1.13, 1.4.7.1, 3.5.1.2, 3.5.1.38, 4.3.3.6, 6.3.4.2, 6.3.5.2, 6.3.5.4, 6.3.5.5
   L-glutamine + H2O -> L-glutamate + Ammonium  (cytoplasm)
   Genes: Paeniclostridium_sordellii_UMC4401__.RAST.CDS.3066 or Paeniclostridium_sordellii_UMC4401__.RAST.CDS.1572

5. Glutamate Decarboxylase, EC 4.1.1.15
   L-glutamate + H+ -> 4-Aminobutanoate + CO2  (cytoplasm)
   Genes: Paeniclostridium_sordellii_UMC4401__.RAST.CDS.2843 or Paeniclostridium_sordellii_UMC4401__.RAST.CDS.3 or Paeniclostridium_sordellii_UMC4401__.RAST.CDS.2862 or Paeniclostridium_sordellii_UMC4401__.RAST.CDS.5

6. glutamate dehydrogenase (NAD), EC 1.4.1.4
   L-glutamate + H2O + NAD+ -> 2-Oxoglutarate + H+ + NADH + Ammonium  (cytoplasm)
   Genes: Paeniclostridium_sordellii_UMC4401__.RAST.CDS.2705

7. L-Glutamate:NADP+ oxidoreductase (transaminating), EC 1.4.1.13
   2 L-glutamate + NADP+ <-> 2-Oxoglutarate + L-glutamine + H+ + NADPH  (cytoplasm)
   Genes: Paeniclostridium_sordellii_UMC4401__.RAST.CDS.2169 and Paeniclostridium_sordellii_UMC4401__.RAST.CDS.1901

8. 1-pyrroline-5-carboxylate dehydrogenase, EC 1.5.1.12
   1-Pyrroline-5-carboxylate + 2 H2O + NAD+ -> L-glutamate + H+ + NADH  (cytoplasm)